Bradi1g46690 targets (part 2 of 2)
Brachypodium distachyon, PlantRegMap

Method: promoter scan with the factor's binding motif, no further support

Genes with the motif in their promoter, continued:
Bradi1g48632 Bradi4g18491 Bradi2g57735 Bradi3g04890 Bradi3g34127 Bradi3g52000 Bradi3g26498 Bradi4g02825 Bradi4g28150 Bradi2g38166 Bradi4g25143 Bradi1g78498 Bradi3g54570 Bradi2g22221 Bradi3g56972 Bradi4g42087 Bradi4g32440 Bradi2g03760 Bradi2g28153 Bradi2g32920 Bradi1g14425 Bradi1g48286 Bradi1g78610 Bradi4g06630 Bradi1g21115
Bradi3g56132 Bradi4g30096 Bradi1g33280 Bradi3g14236 Bradi5g10706 Bradi4g17287 Bradi2g46910 Bradi1g57702 Bradi1g04503 Bradi1g10475 Bradi1g16820 Bradi1g64817 Bradi3g12350 Bradi2g39622 Bradi2g34020 Bradi2g49257 Bradi1g72660 Bradi2g23178 Bradi1g15070 Bradi1g78717 Bradi4g18298 Bradi1g16920 Bradi2g25010 Bradi4g42430 Bradi2g40790
Bradi2g52890 Bradi2g46204 Bradi1g58180 Bradi2g41910 Bradi5g23500 Bradi4g44448 Bradi1g53000 Bradi5g08945 Bradi5g02490 Bradi4g42307 Bradi5g15242 Bradi5g21130 Bradi2g18370 Bradi1g21890 Bradi3g27800 Bradi5g22356 Bradi1g58070 Bradi4g06396 Bradi1g16880 Bradi5g15523 Bradi1g25670 Bradi2g49920 Bradi5g09810 Bradi2g17054 Bradi4g01825
Bradi4g35440 Bradi3g22046 Bradi5g21300 Bradi3g29170 Bradi2g13030 Bradi2g23193 Bradi3g06067 Bradi4g20240 Bradi2g58602 Bradi4g23860 Bradi4g36330 Bradi2g18700 Bradi1g04490 Bradi5g06127 Bradi3g55912 Bradi3g03230 Bradi2g02640 Bradi5g17580 Bradi3g18023 Bradi2g50590 Bradi1g68435 Bradi1g21762 Bradi1g71833 Bradi4g40727 Bradi1g61800
Bradi5g21920 Bradi4g26770 Bradi1g49570 Bradi1g52110 Bradi1g30845 Bradi2g60515 Bradi2g19100 Bradi1g45551 Bradi2g32957 Bradi1g32636 Bradi4g26373 Bradi3g01037 Bradi3g18640 Bradi3g22140 Bradi4g14033 Bradi2g08610 Bradi2g38453 Bradi4g00330 Bradi1g33817 Bradi2g28781 Bradi1g16151 Bradi1g48525 Bradi3g49570 Bradi3g02032 Bradi1g44030
Bradi1g75460 Bradi1g36330 Bradi4g29140 Bradi4g43538 Bradi3g23300 Bradi3g16967 Bradi1g68200 Bradi1g46070 Bradi4g01185 Bradi2g60537 Bradi1g35317 Bradi4g33632 Bradi1g28926 Bradi2g40090 Bradi4g25670 Bradi4g09312 Bradi4g06200 Bradi3g46136 Bradi4g42445 Bradi5g12670 Bradi3g38831 Bradi1g13560 Bradi5g21715 Bradi3g53710 Bradi1g45886
Bradi2g42180 Bradi1g06225 Bradi2g58465 Bradi1g78711 Bradi1g29260 Bradi4g20565 Bradi1g65710 Bradi3g01201 Bradi2g20670 Bradi4g29766 Bradi1g20112 Bradi4g10500 Bradi2g40560 Bradi5g09470 Bradi3g05150 Bradi2g02519 Bradi3g29700 Bradi1g09290 Bradi1g61440 Bradi2g05777 Bradi3g42230 Bradi3g30100 Bradi1g29000 Bradi4g43121 Bradi5g01250
Bradi4g44667 Bradi4g13300 Bradi1g04290 Bradi4g19975 Bradi1g52350 Bradi3g46600 Bradi1g65325 Bradi2g55360 Bradi1g29060 Bradi2g13157 Bradi2g16364 Bradi4g25530 Bradi4g35204 Bradi1g77952 Bradi5g24480 Bradi3g37325 Bradi5g11251 Bradi3g60156 Bradi1g26815 Bradi5g25110 Bradi1g61036 Bradi2g01112 Bradi1g17615 Bradi2g16460 Bradi1g60470
Bradi2g18455 Bradi1g58694 Bradi4g26640 Bradi4g34260 Bradi1g62945 Bradi2g10720 Bradi1g53150 Bradi5g25780 Bradi1g47880 Bradi3g05600 Bradi5g20422 Bradi2g33055 Bradi4g33230 Bradi3g60430 Bradi2g13180 Bradi2g27197 Bradi1g53740 Bradi2g02834 Bradi4g14910 Bradi4g24867 Bradi2g08540 Bradi4g27580 Bradi1g32236 Bradi3g31580 Bradi3g03490
Bradi2g01469 Bradi3g03926 Bradi1g01338 Bradi3g44341 Bradi4g37500 Bradi4g39540 Bradi1g34300 Bradi1g30007 Bradi1g48939 Bradi1g75536 Bradi1g23365 Bradi1g52310 Bradi3g57000 Bradi1g20067 Bradi3g17590 Bradi1g49202 Bradi3g05181 Bradi2g19240 Bradi5g02047 Bradi5g04577 Bradi2g03631 Bradi3g19596 Bradi4g00390 Bradi3g11823 Bradi1g65920
Bradi4g22420 Bradi4g26330 Bradi5g24250 Bradi4g40197 Bradi5g21380 Bradi1g49290 Bradi3g32427 Bradi4g11850 Bradi4g09648 Bradi3g41286 Bradi4g41390 Bradi4g11810 Bradi2g59115 Bradi2g36647 Bradi4g10105 Bradi2g16840 Bradi2g32981 Bradi3g45070 Bradi1g26740 Bradi3g47410 Bradi5g15325 Bradi3g55000 Bradi3g57050 Bradi1g70657 Bradi1g18140
Bradi1g20320 Bradi4g26520 Bradi3g39260 Bradi3g59713 Bradi1g06766 Bradi4g03220 Bradi1g13680 Bradi4g03990 Bradi2g12830 Bradi4g03150 Bradi5g01950 Bradi4g06746 Bradi4g05995 Bradi1g16500 Bradi1g59190 Bradi5g18970 Bradi3g22502 Bradi4g39630 Bradi4g16480 Bradi5g24640 Bradi4g06942 Bradi2g53880 Bradi1g03820 Bradi3g52040 Bradi3g21190
Bradi3g25644 Bradi4g44060 Bradi1g53756 Bradi4g08900 Bradi2g32930 Bradi5g23386 Bradi3g08150 Bradi4g23217 Bradi2g22295 Bradi3g30680 Bradi1g66550 Bradi1g61885 Bradi3g40460 Bradi1g72500 Bradi2g58967 Bradi1g57846 Bradi2g48810 Bradi5g19820 Bradi3g46500 Bradi3g38881 Bradi2g07920 Bradi1g74109 Bradi2g07911 Bradi3g45940 Bradi1g78063
Bradi4g34207 Bradi2g56717 Bradi1g61230 Bradi1g41775 Bradi1g59340 Bradi5g26880 Bradi2g21490 Bradi3g57480 Bradi2g26670 Bradi2g13430 Bradi2g51860 Bradi3g12485 Bradi4g37028 Bradi1g62410 Bradi1g56704 Bradi1g48842 Bradi3g29980 Bradi3g16700 Bradi4g29008 Bradi1g66262 Bradi4g20750 Bradi2g39610 Bradi1g59280 Bradi1g27150 Bradi2g60640
Bradi5g01630 Bradi2g35790 Bradi1g03030 Bradi3g48875 Bradi4g02080 Bradi1g52704 Bradi5g25175 Bradi4g36660 Bradi5g15960 Bradi3g40400 Bradi1g33457 Bradi1g78180 Bradi3g00400 Bradi3g14783 Bradi1g25780 Bradi4g29547 Bradi4g45224 Bradi4g36866 Bradi5g23166 Bradi1g74997 Bradi2g03390 Bradi1g50220 Bradi2g45987 Bradi4g16104 Bradi4g09631
Bradi2g35510 Bradi3g17776 Bradi3g15270 Bradi5g12240 Bradi3g56421 Bradi2g14881 Bradi3g29740 Bradi4g04504 Bradi3g39640 Bradi4g15100 Bradi1g47857 Bradi1g19030 Bradi2g02130 Bradi4g34370 Bradi2g13823 Bradi4g28960 Bradi5g27920 Bradi4g42692 Bradi4g10338 Bradi4g36540 Bradi2g16500 Bradi1g74890 Bradi3g46247 Bradi3g02397 Bradi2g16045
Bradi5g21820 Bradi4g10441 Bradi1g51817 Bradi3g46510 Bradi5g10867 Bradi5g10470 Bradi1g00485 Bradi1g67920 Bradi5g25880 Bradi4g09815 Bradi3g54409 Bradi5g26110 Bradi2g51800 Bradi1g44530 Bradi1g58715 Bradi1g36441 Bradi2g26069 Bradi3g18527 Bradi2g19010 Bradi1g23845 Bradi2g51230 Bradi4g45390 Bradi3g54587 Bradi2g59093 Bradi1g19350
Bradi1g49740 Bradi4g05095 Bradi3g50857 Bradi2g61420 Bradi1g32821 Bradi4g01350 Bradi1g24270 Bradi1g60045 Bradi1g30807 Bradi1g59400 Bradi1g75327 Bradi1g52470 Bradi2g16210 Bradi1g72950 Bradi5g14667 Bradi2g61076 Bradi1g01220 Bradi1g11390 Bradi1g20650 Bradi4g39790 Bradi4g42760 Bradi3g18306 Bradi5g07310 Bradi4g44454 Bradi3g52807
Bradi2g44700 Bradi1g75910 Bradi2g62690 Bradi3g03780 Bradi1g43940 Bradi5g25870 Bradi3g29410 Bradi1g74270 Bradi1g43833 Bradi2g13827 Bradi1g06130 Bradi5g12650 Bradi3g42207 Bradi1g05371 Bradi4g35435 Bradi1g29427 Bradi2g23906 Bradi1g03440 Bradi2g42500 Bradi3g41500 Bradi1g33266 Bradi4g14061 Bradi2g57486 Bradi3g32583 Bradi1g27191
Bradi4g10300 Bradi3g27950 Bradi1g23970 Bradi5g14480 Bradi5g10851 Bradi5g23954 Bradi1g28050 Bradi5g03680 Bradi1g32515 Bradi1g50990 Bradi5g21475 Bradi5g15510 Bradi1g47277 Bradi2g42137 Bradi1g11010 Bradi4g40605 Bradi1g58780 Bradi3g11512 Bradi1g61653 Bradi3g07270 Bradi2g33995 Bradi2g40785 Bradi4g41470 Bradi1g72900 Bradi4g09997
Bradi4g23455 Bradi4g31640 Bradi2g18580 Bradi2g58736 Bradi5g26485 Bradi3g27933 Bradi2g31276 Bradi5g21570 Bradi2g35490 Bradi1g67775 Bradi1g65120 Bradi2g00320 Bradi3g38169 Bradi1g65950 Bradi3g35723 Bradi3g03880 Bradi5g15631 Bradi4g16310 Bradi5g04660 Bradi1g42404 Bradi2g35463 Bradi3g21565 Bradi1g57430 Bradi4g32100 Bradi4g14010
Bradi1g66380 Bradi1g26743 Bradi5g18688 Bradi3g40720 Bradi2g25590 Bradi1g27854 Bradi2g54441 Bradi5g22117 Bradi3g33890 Bradi2g39865 Bradi3g35830 Bradi3g57970 Bradi1g34878 Bradi1g50250 Bradi3g01116 Bradi3g16500 Bradi1g29740 Bradi1g35255 Bradi2g37792 Bradi2g04940 Bradi2g55910 Bradi3g32027 Bradi1g49050 Bradi4g03180 Bradi5g24580
Bradi2g09980 Bradi3g00507 Bradi4g39480 Bradi5g01270 Bradi3g50047 Bradi3g16346 Bradi1g58166 Bradi4g31900 Bradi4g44870 Bradi4g42245 Bradi4g32707 Bradi1g05990 Bradi5g06147 Bradi3g47955 Bradi5g08662 Bradi3g18720 Bradi1g62700 Bradi1g46750 Bradi1g47570 Bradi1g30840 Bradi4g24731 Bradi4g28837 Bradi2g15870 Bradi1g31940 Bradi5g08940
Bradi4g10510 Bradi2g59964 Bradi3g34191 Bradi4g32810 Bradi2g27000 Bradi3g10411 Bradi4g00335 Bradi1g47650 Bradi2g22740 Bradi4g03172 Bradi1g18526 Bradi2g27914 Bradi1g74185 Bradi1g10320 Bradi2g42143 Bradi1g64040 Bradi1g51589 Bradi3g13590 Bradi4g20765 Bradi3g40580 Bradi3g05950 Bradi4g37040 Bradi1g06620 Bradi4g44820 Bradi1g17740
Bradi1g55452 Bradi2g42997 Bradi4g41480 Bradi2g00470 Bradi5g03651 Bradi4g25930 Bradi2g27007 Bradi1g59390 Bradi1g47582 Bradi3g36955 Bradi2g41864 Bradi2g11293 Bradi4g23722 Bradi2g50820 Bradi1g08940 Bradi3g10593 Bradi1g28245 Bradi3g01577 Bradi4g42080 Bradi1g50450 Bradi4g14511 Bradi4g22750 Bradi1g25647 Bradi1g37390 Bradi3g03824
Bradi3g04800 Bradi1g19052 Bradi4g24690 Bradi5g24622 Bradi1g42180 Bradi5g09871 Bradi4g01595 Bradi2g08430 Bradi1g74962 Bradi3g02480 Bradi3g45140 Bradi2g61215 Bradi4g40327 Bradi3g10360 Bradi1g50920 Bradi2g58317 Bradi4g25797 Bradi1g68880 Bradi3g28540 Bradi2g08823 Bradi4g23251 Bradi5g03350 Bradi1g48173 Bradi1g57310 Bradi2g36057
Bradi2g08652 Bradi3g56120 Bradi2g52540 Bradi4g16820 Bradi4g00772 Bradi1g21843 Bradi3g20640 Bradi2g60180 Bradi4g44675 Bradi1g29187 Bradi1g17620 Bradi3g16280 Bradi1g14660 Bradi4g39190 Bradi5g25691 Bradi5g10450 Bradi4g42680 Bradi3g52510 Bradi2g50142 Bradi3g60920 Bradi4g03750 Bradi4g06890 Bradi2g24690 Bradi2g51340 Bradi2g42372
Bradi5g17045 Bradi2g04737 Bradi1g56735 Bradi1g36371 Bradi5g08877 Bradi3g43411 Bradi2g36920 Bradi5g06554 Bradi4g27410 Bradi4g12080 Bradi2g07530 Bradi2g04161 Bradi3g59992 Bradi4g42744 Bradi1g27442 Bradi2g54560 Bradi4g40507 Bradi1g28260 Bradi2g11670 Bradi1g62740 Bradi1g13600 Bradi2g58565 Bradi1g17150 Bradi3g17560 Bradi4g10453
Bradi1g22790 Bradi4g16180 Bradi3g05990 Bradi4g06257 Bradi3g03170 Bradi1g55913 Bradi4g02960 Bradi2g02250 Bradi4g21811 Bradi1g05180 Bradi3g27537 Bradi4g38147 Bradi4g05523 Bradi3g06440 Bradi3g17216 Bradi4g23266 Bradi1g46931 Bradi4g34170 Bradi3g13270 Bradi1g03200 Bradi1g36640 Bradi5g00619 Bradi3g41140 Bradi1g77280 Bradi4g30260
Bradi4g43517 Bradi3g14943 Bradi2g61777 Bradi3g19347 Bradi1g62615 Bradi2g25255 Bradi4g02525 Bradi4g05327 Bradi1g06090 Bradi4g33035 Bradi5g27421 Bradi4g05830 Bradi1g54750 Bradi4g21862 Bradi1g52030 Bradi1g53140 Bradi2g62092 Bradi4g28521 Bradi4g25342 Bradi5g23958 Bradi5g19857 Bradi2g36370 Bradi1g10058 Bradi1g00284 Bradi1g45806
Bradi2g12001 Bradi3g03180 Bradi1g72517 Bradi4g09755 Bradi4g39210 Bradi4g15480 Bradi5g01257 Bradi2g60646 Bradi3g19483 Bradi4g30235 Bradi1g56075 Bradi2g03454 Bradi3g13431 Bradi1g28447 Bradi1g27257 Bradi4g02150 Bradi3g12690 Bradi2g30321 Bradi3g03307 Bradi5g04730 Bradi1g19490 Bradi5g18160 Bradi1g31615 Bradi1g33710 Bradi2g20510
Bradi4g20685 Bradi3g32910 Bradi2g42010 Bradi1g01336 Bradi4g13375 Bradi4g41580 Bradi3g43205 Bradi3g18357 Bradi3g28460 Bradi1g09520 Bradi3g08225 Bradi2g10130 Bradi1g00607 Bradi3g14096 Bradi2g35578 Bradi2g48860 Bradi4g05810 Bradi1g30170 Bradi1g01700 Bradi1g16730 Bradi1g04940 Bradi3g21280 Bradi5g22230 Bradi2g14082 Bradi4g05435
Bradi4g07945 Bradi2g22500 Bradi3g47936 Bradi1g01130 Bradi4g03018 Bradi2g13290 Bradi4g01630 Bradi1g15370 Bradi1g04050 Bradi1g69917 Bradi3g20110 Bradi1g34230 Bradi3g03810 Bradi1g44096 Bradi2g40015 Bradi4g40675 Bradi2g61277 Bradi4g05781 Bradi1g56180 Bradi2g18232 Bradi4g00770 Bradi3g14023 Bradi3g60460 Bradi1g50407 Bradi1g16620
Bradi3g53107 Bradi5g12510 Bradi3g35517 Bradi3g30580 Bradi3g17405 Bradi4g41870 Bradi1g16602 Bradi4g13200 Bradi2g41890 Bradi2g04010 Bradi2g08380 Bradi3g54817 Bradi3g42370 Bradi2g14353 Bradi4g26342 Bradi3g15660 Bradi4g30587 Bradi4g36780 Bradi2g26018 Bradi3g15306 Bradi4g04916 Bradi5g08277 Bradi4g45065 Bradi1g14536 Bradi4g38210
Bradi5g08950 Bradi3g52200 Bradi4g23062 Bradi1g05170 Bradi3g04223 Bradi1g00625 Bradi2g26010 Bradi2g51896 Bradi4g26660 Bradi3g56855 Bradi4g17464 Bradi2g20897 Bradi3g08356 Bradi3g02257 Bradi3g51240 Bradi4g14861 Bradi4g13130 Bradi5g03644 Bradi1g46367 Bradi3g58730 Bradi1g28513 Bradi4g05903 Bradi3g51610 Bradi3g15302 Bradi1g52180
Bradi4g42217 Bradi5g16690 Bradi5g00676 Bradi4g23360 Bradi4g25853 Bradi1g62561 Bradi5g07740 Bradi5g12860 Bradi3g21460 Bradi5g10050 Bradi1g14910 Bradi3g60190 Bradi4g24950 Bradi3g06840 Bradi3g54870 Bradi3g12696 Bradi1g58335 Bradi1g03410 Bradi4g17234 Bradi1g71315 Bradi1g30805 Bradi2g36584 Bradi1g00222 Bradi2g39690 Bradi4g11715
Bradi2g04050 Bradi1g32726 Bradi1g73883 Bradi1g70965 Bradi4g27251 Bradi1g26607 Bradi1g17716 Bradi1g65800 Bradi3g55710 Bradi3g35165 Bradi5g17600 Bradi3g54000 Bradi3g16980 Bradi2g39300 Bradi3g05730 Bradi3g07530 Bradi3g55230 Bradi3g22403 Bradi4g17192 Bradi4g41973 Bradi4g38090 Bradi1g37000 Bradi2g22215 Bradi2g15250 Bradi5g11255
Bradi4g28700 Bradi1g17745 Bradi5g09170 Bradi5g03474 Bradi3g32520 Bradi2g19997 Bradi5g00616 Bradi5g12490 Bradi1g59136 Bradi2g02980 Bradi5g19373 Bradi2g20320 Bradi4g23380 Bradi1g50320 Bradi3g04140 Bradi2g60630 Bradi1g26755 Bradi4g00800 Bradi4g43530 Bradi3g38747 Bradi1g13868 Bradi1g24560 Bradi1g06320 Bradi1g21141 Bradi3g15400
Bradi2g43050 Bradi4g01800 Bradi1g38928 Bradi3g14600 Bradi5g04622 Bradi3g15490 Bradi2g43910 Bradi3g03130 Bradi2g13426 Bradi3g54491 Bradi2g21120 Bradi1g49452 Bradi3g34840 Bradi5g24530 Bradi2g36592 Bradi5g21200 Bradi3g00555 Bradi2g57130 Bradi2g57692 Bradi2g39111 Bradi3g16475 Bradi2g48956 Bradi4g33930 Bradi5g11908 Bradi4g20660
Bradi2g45656 Bradi1g56263 Bradi1g45354 Bradi3g51990 Bradi2g60080 Bradi3g50457 Bradi4g34065 Bradi4g41810 Bradi1g18180 Bradi2g45175 Bradi1g59990 Bradi3g39621 Bradi2g32885 Bradi5g16780 Bradi3g46040 Bradi2g59110 Bradi2g61760 Bradi3g11028 Bradi4g43250 Bradi5g01389 Bradi1g31470 Bradi1g00362 Bradi1g42530 Bradi1g60770 Bradi1g63730
Bradi2g08856 Bradi1g42870 Bradi2g60530 Bradi4g12015 Bradi4g10332 Bradi3g16775 Bradi2g47406 Bradi1g30782 Bradi3g34980 Bradi2g50056 Bradi4g26940 Bradi4g11461 Bradi5g07210 Bradi3g51430 Bradi1g29850 Bradi3g19450 Bradi1g45780 Bradi1g58566 Bradi2g21860 Bradi1g27436 Bradi2g22210 Bradi3g31980 Bradi5g18810 Bradi1g76340 Bradi4g11055
Bradi3g59620 Bradi4g13588 Bradi5g26240 Bradi4g43690 Bradi1g24100 Bradi2g61305 Bradi3g56300 Bradi3g21588 Bradi3g43090 Bradi1g18890 Bradi4g33130 Bradi1g22870 Bradi4g45410 Bradi5g01970 Bradi3g29230 Bradi1g06002 Bradi4g13966 Bradi4g25910 Bradi2g20377 Bradi2g20165 Bradi1g54710 Bradi1g47080 Bradi5g20280 Bradi4g26525 Bradi1g29077
Bradi4g02587 Bradi5g27410 Bradi1g58615 Bradi3g48710 Bradi1g04477 Bradi2g10700 Bradi1g69557 Bradi2g33136 Bradi1g20820 Bradi3g26730 Bradi2g17872 Bradi3g46033 Bradi2g50340 Bradi3g01870 Bradi4g08880 Bradi4g30430 Bradi2g31740 Bradi1g00517 Bradi1g61240 Bradi5g12285 Bradi1g16160 Bradi4g05917 Bradi4g11137 Bradi1g56546 Bradi2g17899
Bradi1g49455 Bradi1g38040 Bradi4g36976 Bradi5g12192 Bradi3g54460 Bradi3g38174 Bradi5g03361 Bradi2g35090 Bradi3g18330 Bradi3g12650 Bradi3g46480 Bradi4g20011 Bradi2g27286 Bradi2g21040 Bradi3g32810 Bradi1g71635 Bradi1g33760 Bradi1g58450 Bradi3g00852 Bradi3g53514 Bradi3g16610 Bradi3g55260 Bradi3g40170 Bradi2g33263 Bradi4g21865
Bradi3g27570 Bradi4g43750 Bradi3g03894 Bradi1g33055 Bradi1g03400 Bradi2g18660 Bradi3g49305 Bradi2g34832 Bradi4g18950 Bradi3g42650 Bradi4g30210 Bradi5g20456 Bradi3g01240 Bradi1g67750 Bradi5g05210 Bradi3g60500 Bradi3g60140 Bradi4g30240 Bradi1g04963 Bradi4g13562 Bradi2g19147 Bradi3g05071 Bradi1g43995 Bradi3g17857 Bradi2g04000
Bradi2g01710 Bradi2g51565 Bradi1g10525 Bradi2g24901 Bradi1g56532 Bradi1g56084 Bradi3g51392 Bradi1g73445 Bradi2g15681 Bradi2g38960 Bradi2g37517 Bradi3g14520 Bradi3g56087 Bradi3g11203 Bradi1g30720 Bradi1g78726 Bradi1g32720 Bradi4g45200 Bradi2g51280 Bradi2g03617 Bradi2g17496 Bradi3g45164 Bradi5g26830 Bradi5g19506 Bradi4g15150
Bradi1g01640 Bradi1g32070 Bradi5g26332 Bradi1g56595 Bradi5g25580 Bradi3g59247 Bradi1g07120 Bradi2g52470 Bradi4g24586 Bradi2g38010 Bradi4g14570 Bradi1g14960 Bradi1g74250 Bradi5g11010 Bradi1g43620 Bradi4g21652 Bradi2g49200 Bradi4g24906 Bradi4g44145 Bradi3g46780 Bradi5g26100 Bradi3g45997 Bradi3g55609 Bradi5g25671 Bradi2g31640
Bradi4g04775 Bradi2g52520 Bradi2g46980 Bradi2g03420 Bradi5g23900 Bradi5g22497 Bradi4g00850 Bradi3g41950 Bradi2g18339 Bradi4g01717 Bradi3g07242 Bradi3g19270 Bradi1g50962 Bradi3g15301 Bradi3g04630 Bradi1g02590 Bradi4g13770 Bradi3g07090 Bradi1g02575 Bradi1g45718 Bradi3g34612 Bradi1g50237 Bradi1g55517 Bradi4g36460 Bradi5g20466
Bradi1g62277 Bradi4g06621 Bradi3g24680 Bradi3g45620 Bradi3g33840 Bradi1g24690 Bradi2g42530 Bradi4g27270 Bradi1g30140 Bradi1g33360 Bradi2g36534 Bradi1g34982 Bradi5g02798 Bradi1g61186 Bradi3g15140 Bradi3g11437 Bradi1g45732 Bradi2g44600 Bradi1g66916 Bradi2g01102 Bradi4g31212 Bradi1g18770 Bradi2g37621 Bradi1g02185 Bradi1g33290
Bradi2g20580 Bradi3g01723 Bradi3g31990 Bradi5g26396 Bradi4g03873 Bradi2g55660 Bradi1g71310 Bradi3g59627 Bradi3g29293 Bradi1g03460 Bradi2g37796 Bradi3g22560 Bradi2g49430 Bradi4g02000 Bradi5g20677 Bradi5g24235 Bradi4g28097 Bradi2g37200 Bradi2g37795 Bradi1g36941 Bradi4g13371 Bradi3g16650 Bradi4g23730 Bradi2g61740 Bradi2g60850
Bradi1g55354 Bradi1g42860 Bradi5g10432 Bradi1g58951 Bradi2g36210 Bradi1g58101 Bradi2g01106 Bradi2g17064 Bradi1g07400 Bradi4g39400 Bradi4g40080 Bradi3g51223 Bradi3g45920 Bradi2g00430 Bradi3g32384 Bradi1g60316 Bradi3g22115 Bradi1g63470 Bradi2g37587 Bradi1g42254 Bradi2g25250 Bradi2g42310 Bradi2g31953 Bradi2g00456 Bradi5g02833
Bradi2g04860 Bradi4g14037 Bradi2g61350 Bradi5g20076 Bradi3g21215 Bradi4g03497 Bradi3g22600 Bradi2g25800 Bradi2g04180 Bradi4g16394 Bradi3g04181 Bradi1g60160 Bradi3g35537 Bradi1g27410 Bradi1g65432 Bradi1g15000 Bradi1g16355 Bradi1g18920 Bradi3g51860 Bradi5g10912 Bradi2g59570 Bradi1g07080 Bradi2g31820 Bradi1g76630 Bradi1g58956
Bradi1g05270 Bradi3g08301 Bradi1g58882 Bradi4g31560 Bradi1g01420 Bradi1g31063 Bradi1g08660 Bradi1g30940 Bradi1g21400 Bradi1g73510 Bradi4g34350 Bradi4g01065 Bradi3g27735 Bradi3g41200 Bradi5g22452 Bradi5g12580 Bradi5g22205 Bradi4g39440 Bradi3g43750 Bradi1g14620 Bradi4g42987 Bradi4g14771 Bradi3g02640 Bradi4g40054 Bradi3g25640
Bradi1g26940 Bradi4g17308 Bradi1g78670 Bradi1g02730 Bradi1g23395 Bradi1g54890 Bradi3g22580 Bradi4g44240 Bradi4g14714 Bradi2g62410 Bradi4g33030 Bradi4g43547 Bradi4g10520 Bradi3g20750 Bradi3g47700 Bradi1g60150 Bradi3g45470 Bradi4g06936 Bradi3g54380 Bradi3g03550 Bradi1g47290 Bradi4g38450 Bradi1g41930 Bradi2g43080 Bradi4g30075
Bradi1g44420 Bradi1g08500 Bradi3g43250 Bradi2g05226 Bradi3g33728 Bradi2g61950 Bradi4g25601 Bradi3g45005 Bradi1g46840 Bradi3g38003 Bradi2g40130 Bradi1g66740 Bradi2g22797 Bradi1g45347 Bradi5g13656 Bradi3g33287 Bradi1g21670 Bradi2g04790 Bradi2g27434 Bradi2g05042 Bradi4g26310 Bradi1g38010 Bradi3g46316 Bradi4g42649 Bradi4g26571
Bradi1g24667 Bradi1g01680 Bradi1g62660 Bradi1g62100 Bradi2g57330 Bradi4g34918 Bradi1g09240 Bradi1g04980 Bradi3g01245 Bradi1g51930 Bradi1g15760 Bradi4g39576 Bradi3g60490 Bradi1g06997 Bradi2g16875 Bradi2g50040 Bradi1g34281 Bradi3g29890 Bradi1g51990 Bradi1g20790 Bradi1g19720 Bradi2g24323 Bradi1g36185 Bradi2g46930 Bradi3g41205
Bradi1g73662 Bradi4g00720 Bradi2g53990 Bradi4g05882 Bradi4g03920 Bradi3g39062 Bradi2g01726 Bradi3g18073 Bradi1g48340 Bradi5g10670 Bradi2g39450 Bradi3g43530 Bradi3g59260 Bradi1g36038 Bradi1g22070 Bradi2g40632 Bradi3g03544 Bradi2g35767 Bradi5g00313 Bradi3g48921 Bradi1g50567 Bradi2g26117 Bradi3g35280 Bradi5g16700 Bradi2g32240
Bradi5g07690 Bradi2g35820 Bradi3g57387 Bradi3g02810 Bradi4g33626 Bradi1g15230 Bradi4g14601 Bradi1g33019 Bradi3g24662 Bradi2g36776 Bradi1g42280 Bradi2g18670 Bradi4g04220 Bradi3g10410 Bradi4g05490 Bradi1g17220 Bradi2g36672 Bradi3g48030 Bradi2g55860 Bradi4g13935 Bradi1g42347 Bradi4g44912 Bradi3g01143 Bradi2g08905 Bradi2g26305
Bradi3g32605 Bradi4g43270 Bradi1g03283 Bradi4g09597 Bradi2g06365 Bradi2g43357 Bradi3g12847 Bradi3g43601 Bradi1g29366 Bradi3g17476 Bradi1g04830 Bradi1g77193 Bradi4g39000 Bradi1g24190 Bradi5g17970 Bradi1g55690 Bradi3g00245 Bradi4g17400 Bradi1g04135 Bradi2g22300 Bradi4g21200 Bradi5g13670 Bradi2g14610 Bradi3g14760 Bradi1g37850
Bradi2g12820 Bradi1g05217 Bradi3g32793 Bradi2g39091 Bradi2g48720 Bradi4g26590 Bradi4g17370 Bradi2g01157 Bradi3g09300 Bradi3g01390 Bradi4g39010 Bradi1g56890 Bradi1g65433 Bradi2g25872 Bradi1g36290 Bradi2g13500 Bradi3g47376 Bradi3g11090 Bradi3g51030 Bradi1g50245 Bradi3g18275 Bradi2g05177 Bradi1g13350 Bradi1g17160 Bradi1g30865
Bradi5g18070 Bradi3g54960 Bradi2g25755 Bradi1g31816 Bradi5g03977 Bradi2g24717 Bradi1g75810 Bradi3g04880 Bradi2g10681 Bradi1g29760 Bradi2g14160 Bradi5g03267 Bradi4g12881 Bradi3g35155 Bradi4g06520 Bradi3g02330 Bradi1g11101 Bradi5g14026 Bradi3g38730 Bradi4g23511 Bradi3g56230 Bradi3g45880 Bradi4g05550 Bradi3g39197 Bradi4g16690
Bradi2g38755 Bradi2g38183 Bradi1g28870 Bradi3g50213 Bradi1g14835 Bradi3g30180 Bradi3g35752 Bradi4g44556 Bradi3g51550 Bradi5g20490 Bradi3g44605 Bradi1g28422 Bradi1g54840 Bradi4g32460 Bradi4g24302 Bradi1g37611 Bradi1g33801 Bradi1g70600 Bradi5g24630 Bradi2g02647 Bradi4g06540 Bradi3g57857 Bradi3g27232 Bradi5g26987 Bradi3g55400
Bradi4g39174 Bradi3g08680 Bradi1g49330 Bradi4g37917 Bradi1g64453 Bradi2g38000 Bradi5g13100 Bradi2g26045 Bradi1g74371 Bradi4g41790 Bradi1g65180 Bradi1g45812 Bradi4g23747 Bradi4g28075 Bradi2g16520 Bradi2g61450 Bradi3g38682 Bradi3g03430 Bradi3g17302 Bradi4g19043 Bradi4g36230 Bradi4g10180 Bradi1g25900 Bradi1g58810 Bradi2g31920
Bradi5g26825 Bradi1g66323 Bradi3g13460 Bradi2g34150 Bradi2g40953 Bradi5g20690 Bradi3g41720 Bradi5g01863 Bradi3g31690 Bradi1g32219 Bradi3g46126 Bradi4g01280 Bradi3g48042 Bradi5g13202 Bradi1g08310 Bradi4g24400 Bradi1g03590 Bradi2g23990 Bradi2g53027 Bradi2g49240 Bradi3g34176 Bradi2g62641 Bradi4g09240 Bradi5g12466 Bradi1g25487
Bradi2g00530 Bradi1g63000 Bradi1g50650 Bradi4g18369 Bradi2g44290 Bradi4g26910 Bradi2g09550 Bradi4g23585 Bradi3g04170 Bradi4g31350 Bradi2g37675 Bradi4g33590 Bradi2g23277 Bradi3g59215 Bradi2g03216 Bradi4g06600 Bradi2g62200 Bradi3g34387 Bradi1g03191 Bradi1g09020 Bradi2g62078 Bradi5g10290 Bradi4g23227 Bradi1g01280 Bradi3g03440
Bradi1g50313 Bradi1g26857 Bradi3g37090 Bradi1g18745 Bradi1g38420 Bradi1g17340 Bradi4g04600 Bradi5g22830 Bradi1g41640 Bradi1g22545 Bradi4g09976 Bradi3g37387 Bradi1g44860 Bradi2g39240 Bradi2g16893 Bradi4g01410 Bradi1g31400 Bradi3g49758 Bradi3g12660 Bradi5g27699 Bradi4g36916 Bradi1g12060 Bradi1g75492 Bradi1g58521 Bradi3g27753
Bradi2g01301 Bradi1g69927 Bradi3g10437 Bradi4g14990 Bradi2g19350 Bradi4g36535 Bradi4g15018 Bradi1g31150 Bradi1g06810 Bradi2g45700 Bradi2g17062 Bradi1g37490 Bradi3g54495 Bradi4g36730 Bradi4g12639 Bradi3g49491 Bradi4g28883 Bradi4g30200 Bradi1g14190 Bradi1g38227 Bradi3g36130 Bradi1g74000 Bradi5g21560 Bradi2g59350 Bradi5g01153
Bradi5g10277 Bradi2g03410 Bradi1g70875 Bradi3g19386 Bradi2g48367 Bradi3g18451 Bradi3g46950 Bradi1g30980 Bradi1g73877 Bradi1g26330 Bradi1g37915 Bradi4g14028 Bradi1g03956 Bradi1g29471 Bradi3g29535 Bradi1g54160 Bradi3g27680 Bradi3g06597 Bradi1g25270 Bradi4g24840 Bradi2g36950 Bradi3g17770 Bradi3g33431 Bradi4g33310 Bradi2g06390
Bradi2g10311 Bradi1g19054 Bradi3g38470 Bradi5g20098 Bradi1g34780 Bradi1g52520 Bradi3g42633 Bradi3g42933 Bradi3g29730 Bradi1g62037 Bradi3g60440 Bradi4g32815 Bradi1g37544 Bradi3g16030 Bradi5g16680 Bradi2g62093 Bradi1g43190 Bradi3g13660 Bradi3g09702 Bradi1g30355 Bradi2g41294 Bradi1g04679 Bradi1g01180 Bradi1g57930 Bradi1g49750
Bradi4g33100 Bradi2g20612 Bradi1g52100 Bradi2g35300 Bradi3g54650 Bradi4g13807 Bradi4g20665 Bradi2g07650 Bradi4g21092 Bradi5g26650 Bradi1g71300 Bradi4g39227 Bradi4g25510 Bradi4g28690 Bradi1g38874 Bradi3g28834 Bradi2g62095 Bradi2g39247 Bradi2g36772 Bradi2g17730 Bradi5g16253 Bradi4g35390 Bradi1g56436 Bradi3g02510 Bradi4g41160
Bradi3g45170 Bradi4g08030 Bradi4g18368 Bradi4g20580 Bradi4g28165 Bradi2g41430 Bradi3g18754 Bradi3g49061 Bradi5g15602 Bradi3g18520 Bradi1g14542 Bradi3g35618 Bradi4g13406 Bradi5g12205 Bradi1g13635 Bradi4g23550 Bradi4g09127 Bradi1g47940 Bradi2g38877 Bradi1g57149 Bradi1g67030 Bradi4g00325 Bradi3g19100 Bradi1g57860 Bradi1g52440
Bradi4g23540 Bradi3g17460 Bradi1g34600 Bradi2g37230 Bradi3g06630 Bradi4g43400 Bradi3g33790 Bradi2g03270 Bradi3g10680 Bradi5g02130 Bradi3g04701 Bradi4g14581 Bradi5g04681 Bradi1g56080 Bradi2g57720 Bradi1g00427 Bradi2g33340 Bradi3g09880 Bradi2g60542 Bradi1g48690 Bradi1g13777 Bradi3g48271 Bradi4g27830 Bradi1g35173 Bradi3g02000
Bradi3g30790 Bradi3g48970 Bradi2g05357 Bradi4g28660 Bradi1g38105 Bradi3g12590 Bradi3g14722 Bradi1g76390 Bradi1g05900 Bradi2g13510 Bradi5g09400 Bradi4g40479 Bradi1g30900 Bradi1g34375 Bradi5g17270 Bradi2g29227 Bradi2g35707 Bradi1g46570 Bradi4g40460 Bradi4g44050 Bradi3g15844 Bradi1g35905 Bradi1g57841 Bradi4g20781 Bradi3g26190
Bradi5g14713 Bradi1g30040 Bradi5g22890 Bradi4g38106 Bradi2g49030 Bradi1g12250 Bradi1g02465 Bradi3g55900 Bradi2g02621 Bradi2g04723 Bradi3g56522 Bradi3g51389 Bradi2g30460 Bradi4g34860 Bradi2g05595 Bradi1g50963 Bradi1g36277 Bradi2g26122 Bradi2g26830 Bradi1g69209 Bradi1g72856 Bradi2g10692 Bradi1g59080 Bradi5g13724 Bradi5g20980
Bradi1g55492 Bradi1g18793 Bradi3g30106 Bradi3g41415 Bradi4g40810 Bradi3g06847 Bradi1g23305 Bradi1g30337 Bradi2g34866 Bradi3g55885 Bradi1g56660 Bradi3g36920 Bradi1g34807 Bradi1g25050 Bradi41430s00100 Bradi2g16175 Bradi3g22760 Bradi1g52480 Bradi1g68230 Bradi2g38906 Bradi2g51517 Bradi1g71760 Bradi5g17419 Bradi4g09253 Bradi3g40715
Bradi3g42180 Bradi4g14285 Bradi2g32560 Bradi1g72811 Bradi3g14891 Bradi1g35500 Bradi3g60956 Bradi1g36190 Bradi3g05020 Bradi1g76707 Bradi5g10700 Bradi2g09570 Bradi3g32770 Bradi1g03965 Bradi2g60765 Bradi5g20910 Bradi1g45270 Bradi3g59485 Bradi2g42227 Bradi3g16360 Bradi5g22226 Bradi2g17150 Bradi1g77485
